Organism: Phocaeicola salanitronis DSM 18170. Proteins placed by automatic annotation (unreviewed entries).

Sub-pathway: UDP-alpha-D-glucuronate from UDP-alpha-D-glucose
Step 1 of 1: UDP-glucose 6-dehydrogenase (EC 1.1.1.22). Genes: Bacsa_0237 (F0R675), Bacsa_3452 (F0R6S2)
  UDP-alpha-D-glucose + 2 NAD(+) + H2O = UDP-alpha-D-glucuronate + 2 NADH + 3 H(+) [RHEA:23596]

Pathway: UDP-alpha-D-glucuronate biosynthesis (nucleotide-sugar biosynthesis) in Phocaeicola salanitronis DSM 18170.
